Organism: Saccharum spontaneum
Source: MapMan bin assignment (PLAZA 5.0)

Genes assigned to this bin (4):
Sspon.05G0009620-3C, Sspon.05G0009620-2B, Sspon.05G0009620-1A, Sspon.05G0009620-4D

MapMan bin: Chromatin organisation > DNA methylation > RNA-directed DNA methylation (RdDM) pathway > ssRNA polymerase (RDR2)
Identifier: 12.5.1.9
Parent bin: Chromatin organisation > DNA methylation > RNA-directed DNA methylation (RdDM) pathway
